NuRD complex assembly

Organism: Drosophila melanogaster
Source: Reactome R-DME-9937850

Inferred computationally, by protein orthology, from the curated human pathway; names of forms and residue numbers follow that pathway's proteins.

Parent pathway: CHD3, CHD4, CHD5 subfamily
Contains the pathways:
- Interaction of NuRD complexes with transcription factors

Evidence (PubMed): 38081975, 9885572, 34725129, 37190088, 38971208, 31491387, 32251276, 15189737, 27806305, 25825869, 30008319, 10444591, 9804427, 16428440

Steps in order:

Step 1: HDAC1, 2 bind MTA1, 2, 3 and RBBP4,7
Reaction: 4 Caf1-55 + 2 HDAC1(1-482) + 2 MTA1-like(1-715) -> HDAC1, HDAC2:MTA1, MTA2, MTA3:RBBP4,RBBP7
Location: nucleoplasm
Where:
  HDAC1, HDAC2:MTA1, MTA2, MTA3:RBBP4,RBBP7 = complex of 4 Caf1-55, 2 HDAC1(1-482), 2 MTA1-like(1-715)
Evidence (PubMed): 24554700, 15920470, 38813086, 27144666, 22398447, 23021223, 33264408, 21047798, 18571423, 33264611, 16707490, 27098840, 35798615, 25352341, 24920672, 23791785, 33283408
Leads to: step 2

Step 2: MBD2, MBD3 and GATAD2A, GATAD2B bind core NuRD complex
Reaction: MBD-like(1-411) + HDAC1, HDAC2:MTA1, MTA2, MTA3:RBBP4,RBBP7 + simj(1-593) {sumoylated lysine at 33} -> HDAC1, HDAC2:MTA1, MTA2, MTA3:RBBP4, RBBP7:MBD2, MBD3:GATAD2A, GATAD2B
Location: nucleoplasm
Where:
  HDAC1, HDAC2:MTA1, MTA2, MTA3:RBBP4, RBBP7:MBD2, MBD3:GATAD2A, GATAD2B = complex of MBD-like(1-411), HDAC1, HDAC2:MTA1, MTA2, MTA3:RBBP4,RBBP7, simj(1-593) {sumoylated lysine at 33}
Evidence (PubMed): 23239876, 31626804, 29567833, 12183469, 27235397, 25123934, 15516265, 24385926, 33264611, 30327463, 30828972, 30228260, 25753662, 23361464, 27732854, 21490301, 24307175, 16428440, 16415179, 29063705, 27117189, 30980593, 35798615, 33283408
Leads to: step 5, step 3, step 4

Step 3: CHD and CDK2AP subunits are recruited to NuRD
Reaction: CDK2AP1,CDK2AP2 + HDAC1, HDAC2:MTA1, MTA2, MTA3:RBBP4, RBBP7:MBD2, MBD3:GATAD2A, GATAD2B + CHD3, CHD4, CHD5 -> NuRD
Location: nucleoplasm
Where:
  CDK2AP1,CDK2AP2 = any of Homologues of CDK2AP1, CDK2AP1(1-126)
  Homologues of CDK2AP1 = any of CDK2AP1(1-115), Dmel\CG15142
  CHD3, CHD4, CHD5 = any of CHD3 (Mi-2), Homologues of CHD4, Homologues of CHD5
  Homologues of CHD4 = any of CHD4 (Chd3), CHD4 (Mi-2)
  Homologues of CHD5 = any of CHD5 (Chd3), CHD5 (Mi-2)
  NuRD = complex of CDK2AP1,CDK2AP2, HDAC1, HDAC2:MTA1, MTA2, MTA3:RBBP4, RBBP7:MBD2, MBD3:GATAD2A, GATAD2B, CHD3, CHD4, CHD5
Evidence (PubMed): 38081975, 31253978, 24419087, 31626804, 19927129, 34725129, 37190088, 24252660, 27806305, 20523938, 27117189, 29063705, 35798615, 28977666, 33283408
Leads on, in another pathway, to: PHF6 binds NuRD (in Interaction of NuRD complexes with transcription factors); ZNF827 and NR2C2,NR2F2 recruit NuRD to telomeric chromatin (in Interaction of NuRD complexes with transcription factors); NuRD binds Ikaros family member proteins (in Interaction of NuRD complexes with transcription factors)

Step 4: MBD3L2 binds MBD3 NuRD core complex
Reaction: HDAC1,HDAC2:MTA1,MTA2,MTA3:RBBP4,BBP7:MBD3:GATAD2A,GATAD2B + MBD-like(1-208) -> MBD3L2:HDAC1,HDAC2:MTA1,MTA2,MTA3:RBBP4,RBBP7:MBD3:GATAD2A,GATAD2B
Location: nucleoplasm
Where:
  HDAC1,HDAC2:MTA1,MTA2,MTA3:RBBP4,BBP7:MBD3:GATAD2A,GATAD2B = complex of MBD-like(1-291), HDAC1, HDAC2:MTA1, MTA2, MTA3:RBBP4,RBBP7, simj(1-593) {sumoylated lysine at 33}
  MBD3L2:HDAC1,HDAC2:MTA1,MTA2,MTA3:RBBP4,RBBP7:MBD3:GATAD2A,GATAD2B = complex of HDAC1,HDAC2:MTA1,MTA2,MTA3:RBBP4,BBP7:MBD3:GATAD2A,GATAD2B, MBD-like(1-208)
Evidence (PubMed): 15456747, 15701600, 12504854

Step 5: MBD3L1 binds MBD2 NuRD core complex
Reaction: HDAC1, HDAC2:MTA1, MTA2, MTA3:RBBP4, RBBP7:MBD2, MBD3:GATAD2A, GATAD2B + MBD-like(1-194) -> MBD3L1:HDAC1,HDAC2:MTA1,MTA2,MTA3:RBBP4,RBBP7:MBD2:GATAD2A,GATAD2B
Location: nucleoplasm
Where:
  MBD3L1:HDAC1,HDAC2:MTA1,MTA2,MTA3:RBBP4,RBBP7:MBD2:GATAD2A,GATAD2B = complex of HDAC1, HDAC2:MTA1, MTA2, MTA3:RBBP4, RBBP7:MBD2, MBD3:GATAD2A, GATAD2B, MBD-like(1-194)
Evidence (PubMed): 15456747, 15701600, 12504854

Participating genes (sub-pathways included) (35): CDK2AP1, CG10366, CG12219, CG12769, CG15073, CG15142, CG1603, CG30020, CG4282, CG4707, CG6254, CG7368, CG8388, CG9932, Caf1-55, Chd3, E(var)3-9, HDAC1, His2Av, His2B, His3, His3.3A, His3.3B, His4, Hr78, MBD-like, MTA1-like, Mi-2, Phf7, Prdm13, kmg, pie, rgr, simj, svp